4-aminobutanoate degradation in Oenanthe oenanthe

Class: Amino-acid degradation. Proteins placed by automatic annotation (unreviewed entries).

Member: succinate-semialdehyde dehydrogenase (NAD(+)) (EC 1.2.1.24); succinate-semialdehyde dehydrogenase [NAD(P)(+)] (EC 1.2.1.16). Genes: Aldh5a1 (OENOEN_R03786, A0A7L1EAF8)
  succinate semialdehyde + NAD(+) + H2O = succinate + NADH + 2 H(+) [RHEA:13217]
